S-adenosylmethioninamine biosynthesis in Thecamonas trahens ATCC 50062

Class: Amine and polyamine biosynthesis. Proteins placed by automatic annotation (unreviewed entries).

Other members. Genes: AMSG_02809 (A0A0L0D250)
